Organism: Janthinobacterium agaricidamnosum. Proteins placed by automatic annotation (unreviewed entries).

Sub-pathway: N-formimidoyl-L-glutamate from L-histidine
Step 1 of 3: histidine ammonia-lyase (EC 4.3.1.3). Genes: hutH (D9M09_23555, A0A3G2EDT5)
  L-histidine = trans-urocanate + NH4(+) [RHEA:21232]
Step 2 of 3: urocanate hydratase (EC 4.2.1.49). Genes: hutU (D9M09_23560, A0A3G2EF16)
  4-imidazolone-5-propanoate = trans-urocanate + H2O [RHEA:13101]
Step 3 of 3: imidazolonepropionase (EC 3.5.2.7). Genes: hutI (D9M09_23535, A0A3G2EE69)
  4-imidazolone-5-propanoate + H2O = N-formimidoyl-L-glutamate [RHEA:23660]

Pathway: L-histidine degradation into L-glutamate (amino-acid degradation) in Janthinobacterium agaricidamnosum.
